Glyoxylate and dicarboxylate metabolism in Streptomyces sp HPH0547
Subsystem of AGORA2 Streptomyces sp HPH0547, a genome-scale metabolic model of Streptomyces sp HPH0547, version 2.01. It holds 14 reactions and 22 genes.

1. Glyoxylate synthase, reversible, EC 2.3.3.9
   Coenzyme A + proton + L-malate <=> Acetyl-CoA + glyoxylate + Water  (cytosol)
   Genes: HMPREF1486_RS18405

2. glyoxalate carboligase, EC 4.1.1.47
   2 glyoxylate + proton => 2-Hydroxy-3-oxopropanoate + Carbon dioxide  (cytosol)
   Genes: HMPREF1486_RS18285

3. hydroxypyruvate isomerase, EC 5.3.1.22
   3-hydroxypyruvate <=> 2-Hydroxy-3-oxopropanoate  (cytosol)
   Genes: HMPREF1486_RS18295

4. tartronate semialdehyde reductase irreversible
   2-Hydroxy-3-oxopropanoate + proton + Nicotinamide adenine dinucleotide - reduced => D-glycerate + Nicotinamide adenine dinucleotide  (cytosol)
   Genes: HMPREF1486_RS18290 or HMPREF1486_RS09455

5. (R,R)-tartrate carboxy-lyase (D-glycerate-forming), EC 4.1.1.73
   proton + L-tartrate <=> Carbon dioxide + D-glycerate  (cytosol)
   Genes: HMPREF1486_RS01315

6. tartronate semialdehyde reductase, NADP, EC 1.1.1.60
   2-Hydroxy-3-oxopropanoate + proton + Nicotinamide adenine dinucleotide phosphate - reduced <=> D-glycerate + Nicotinamide adenine dinucleotide phosphate  (cytosol)
   Genes: HMPREF1486_RS09455 or HMPREF1486_RS18290

7. Glyoxylate Oxidase
   glyoxylate + Water + Nicotinamide adenine dinucleotide => 2 proton + Nicotinamide adenine dinucleotide - reduced + oxalate(2-)  (cytosol)
   Genes: HMPREF1486_RS12420 or HMPREF1486_RS12425 or HMPREF1486_RS05500 or HMPREF1486_RS02280 or HMPREF1486_RS09165 or HMPREF1486_RS16805 or HMPREF1486_RS27715 or HMPREF1486_RS21675 or HMPREF1486_RS32005

8. Formyl-CoA transferase, EC 2.8.3.16
   formyl-CoA(4-) + proton + oxalate(2-) => Formate + oxalyl-CoA  (cytosol)
   Genes: HMPREF1486_RS17685

9. Formate Dehydrogenase, EC 1.2.1.2
   Formate + Nicotinamide adenine dinucleotide => Carbon dioxide + Nicotinamide adenine dinucleotide - reduced  (cytosol)
   Genes: HMPREF1486_RS06685 or HMPREF1486_RS19410 or HMPREF1486_RS19405

10. Phosphoglycolate Phosphatase, EC 3.1.3.18
   2-phosphonatoglycolate(3-) + Water => glycolate + hydrogenphosphate  (cytosol)
   Genes: HMPREF1486_RS11885 or HMPREF1486_RS11220

11. Glycolate oxidase, EC 1.1.3.15
   glycolate + O2 => glyoxylate + Hydrogen peroxide  (cytosol)
   Genes: HMPREF1486_RS01480

12. Glycolate oxidase, EC 1.1.3.15
   glycolate + Ubiquinone-8 => glyoxylate + Ubiquinol-8  (cytosol)
   Genes: HMPREF1486_RS01480

13. Glycolate oxidase, EC 1.1.3.15
   glycolate + Menaquinone 8 => glyoxylate + Menaquinol 8  (cytosol)
   Genes: HMPREF1486_RS01480

14. Glycolate oxidase, EC 1.1.3.15
   2-Demethylmenaquinone 8 + glycolate => 2-Demethylmenaquinol 8 + glyoxylate  (cytosol)
   Genes: HMPREF1486_RS01480

Genes: HMPREF1486_RS06685, HMPREF1486_RS19410, HMPREF1486_RS19405, HMPREF1486_RS17685, HMPREF1486_RS18285, HMPREF1486_RS12420, HMPREF1486_RS12425, HMPREF1486_RS05500, HMPREF1486_RS02280, HMPREF1486_RS09165, HMPREF1486_RS16805, HMPREF1486_RS27715, HMPREF1486_RS21675, HMPREF1486_RS32005, HMPREF1486_RS18405, HMPREF1486_RS01480, HMPREF1486_RS18295, HMPREF1486_RS11885, HMPREF1486_RS11220, HMPREF1486_RS01315, HMPREF1486_RS18290, HMPREF1486_RS09455